One subsystem of Gut microbiome atlas model msp_0148c, a genome-scale metabolic model of Veillonella infantium (metagenomic species pangenome msp_0148c): 6 reactions.
The model file names no subsystems; reactions are grouped by the subsystem or pathway that their identifiers have in BiGG, VMH, KEGG or MetaCyc, so a group may be only a fragment of its pathway.

1. L-Fuculose-1-phosphate lactaldehyde-lyase, EC 4.1.2.17
   L-Fuculose1-phosphate <=> Glycerone-phosphate + L-Lactaldehyde  (cytosol)

2. GDP-L-fucose:NADP+ 4-oxidoreductase (3,5-epimerizing), EC 1.1.1.271
   NADPH + H+ + GDP-4-dehydro-D-rhamnose => NADP + GDP-L-fucose  (cytosol)

3. Protein-N(pai)-phosphohistidine:sugar N(pai)-phosphotransferase, EC 2.7.1.69
   H+ + D-Mannose + Protein N-pros-phosphohistidine => D-mannose-6-phosphate + Protein histidine  (cytosol)

4. Protein-N(pai)-phosphohistidine:sugar N(pai)-phosphotransferase, EC 2.7.1.69
   H+ + D-Fructose + Protein N-pros-phosphohistidine => D-fructose-1-phosphate + Protein histidine  (cytosol)

5. ATP:D-fructose-1-phosphate 6-phosphotransferase, EC 2.7.1.56
   ATP + D-fructose-1-phosphate => ADP + D-fructose-1,6-bisphosphate  (cytosol)

6. D-Fructose 1-phosphate D-glyceraldehyde-3-phosphate-lyase, EC 4.1.2.13
   D-fructose-1-phosphate => Glycerone-phosphate + D-Glyceraldehyde  (cytosol)

Subsystem: Fructose and mannose metabolism